# Lipid metabolism > sphingolipid biosynthesis

Organism: Digitaria exilis
Source: MapMan bin assignment (PLAZA 5.0)

Lipid metabolism > sphingolipid biosynthesis > serine C-palmitoyltransferase complex (12):
Dexi2A01G0011240, Dexi2A01G0011250, Dexi2B01G0010580, Dexi5A01G0008020, Dexi5B01G0008520, Dexi5B01G0037430, Dexi7A01G0012810, Dexi7B01G0013590, Dexi8A01G0010850, Dexi8B01G0009640, Dexi9A01G0041170, Dexi9B01G0040280

Lipid metabolism > sphingolipid biosynthesis > sphingolipid fatty acid 2-hydroxylase (FAH) (2):
Dexi9A01G0006520, Dexi9B01G0006210

Lipid metabolism > sphingolipid biosynthesis > ceramide glucosyltransferase (GCS) (2):
- Dexi5A01G0035950
- Dexi5B01G0035930

Lipid metabolism > sphingolipid biosynthesis > ceramide kinase (3):
Dexi1B01G0021110 Dexi1B01G0021120 DexiUA01G0027580

Lipid metabolism > sphingolipid biosynthesis > glycosylinositol phosphorylceramide (GIPC) biosynthesis (14):
- Dexi3A01G0017750
- Dexi3A01G0022140
- Dexi3B01G0018160
- Dexi3B01G0022850
- Dexi4A01G0022860
- Dexi4B01G0022340
- Dexi5A01G0032590
- Dexi5B01G0032730
- Dexi7A01G0012710
- Dexi7B01G0013500
- Dexi9A01G0013090
- Dexi9A01G0014630
- Dexi9B01G0013990
- Dexi9B01G0015360

Lipid metabolism > sphingolipid biosynthesis > serine C-palmitoyltransferase regulator (ORM) (6):
Dexi1A01G0023130, Dexi1B01G0022110, Dexi2A01G0011380, Dexi2B01G0010770, Dexi7A01G0015820, Dexi7B01G0016520

Lipid metabolism > sphingolipid biosynthesis > ketosphinganine reductase (TSC10) (2):
Dexi1A01G0024350, Dexi1B01G0023400

Lipid metabolism > sphingolipid biosynthesis > sphingobase hydroxylase (SBH) (7):
Dexi1A01G0029240, Dexi1B01G0026230, Dexi4A01G0009050, Dexi4B01G0009400, Dexi5B01G0022400, DexiUA01G0019480, DexiUA01G0022410

Lipid metabolism > sphingolipid biosynthesis > delta-4 sphingolipid desaturase (DSD) (2):
Dexi7A01G0013470, Dexi7B01G0014280

Lipid metabolism > sphingolipid biosynthesis > ceramide synthase (LOH) (5):
- Dexi1A01G0026110
- Dexi2B01G0015330
- Dexi1A01G0018540
- DexiUA01G0024550
- Dexi2A01G0016310

Lipid metabolism > sphingolipid biosynthesis > sphingosine transfer protein (4):
Dexi9A01G0006230 Dexi9A01G0011530 Dexi9B01G0005930 Dexi9B01G0011070

Lipid metabolism > sphingolipid biosynthesis > sphingoid long-chain base kinase (2):
- Dexi6A01G0004080
- Dexi6B01G0003800

Lipid metabolism > sphingolipid biosynthesis > sphingoid long-chain base phosphate phosphatase (2):
Dexi9B01G0004310, Dexi9A01G0004530

Identifier: 5.4
Parent bin: Lipid metabolism
Child terms with annotated genes: Lipid metabolism > sphingolipid biosynthesis > serine C-palmitoyltransferase complex (12); Lipid metabolism > sphingolipid biosynthesis > sphingolipid fatty acid 2-hydroxylase (FAH) (2); Lipid metabolism > sphingolipid biosynthesis > ceramide glucosyltransferase (GCS) (2); Lipid metabolism > sphingolipid biosynthesis > ceramide kinase (3); Lipid metabolism > sphingolipid biosynthesis > glycosylinositol phosphorylceramide (GIPC) biosynthesis (14); Lipid metabolism > sphingolipid biosynthesis > serine C-palmitoyltransferase regulator (ORM) (6); Lipid metabolism > sphingolipid biosynthesis > ketosphinganine reductase (TSC10) (2); Lipid metabolism > sphingolipid biosynthesis > sphingobase hydroxylase (SBH) (7); Lipid metabolism > sphingolipid biosynthesis > delta-4 sphingolipid desaturase (DSD) (2); Lipid metabolism > sphingolipid biosynthesis > ceramide synthase (LOH) (5); Lipid metabolism > sphingolipid biosynthesis > sphingosine transfer protein (4); Lipid metabolism > sphingolipid biosynthesis > sphingoid long-chain base kinase (2); Lipid metabolism > sphingolipid biosynthesis > sphingoid long-chain base phosphate phosphatase (2)
